Pathway: Two-component system - Vibrio diabolicus
KEGG pathway vdb02020
Organism: Vibrio diabolicus (Prokaryotes > Bacteria > other Gammaproteobacteria > Vibrio)
The steps and any description are KEGG's general ones. This genome's genes are matched to them by orthology.
Class: Environmental Information Processing > Signal transduction

Interactions and regulation (reference wiring, genes placed by orthology):
  Key: -> activation, -| inhibition, => induced expression, =| repressed expression, --- binding, -+- dissociation, ..> indirect effect, -/- lost interaction, ... state change.
  Orthophosphate is linked to AL552_11200 [phoR] (relation type not given)
  AL552_11200 [phoR] -> phoB (phosphorylation)
  phoB => AL552_19395 [ALP]
  Nitrate/Nitrite is linked to AL552_05440 [narQ] (relation type not given)
  AL552_05440 [narQ] -> AL552_05445 [narP]; AL552_18195 [narL] (phosphorylation)
  AL552_18195 [narL] =| frdA; AL552_23090 [frdB]; AL552_23095 [frdC]; AL552_23100 [frdD]
  Potassium cation is linked to AL552_09050 [envZ] (relation type not given)
  AL552_09050 [envZ] -> AL552_09045 [ompR] (phosphorylation)
  AL552_09045 [ompR] => AL552_03670 [ompF]
  D-Glucose 6-phosphate is linked to AL552_06825 [uhpC]/AL552_07460 [uhpC] (relation type not given)
  AL552_06825 [uhpC]/AL552_07460 [uhpC] -> AL552_07455 [uhpB]
  AL552_07455 [uhpB] -> AL552_07450 [uhpA] (phosphorylation)
  AL552_07450 [uhpA] => AL552_07445 [uhpT]
  AL552_05090 [rstB] -> AL552_05095 [rstA] (phosphorylation)
  AL552_23165 [cpxA] -> AL552_02525 [cpxR]/AL552_23160 [cpxR] (phosphorylation)
  AL552_02525 [cpxR]/AL552_23160 [cpxR] => AL552_10460 [degP]
  csrA => AL552_15035 [barA]/AL552_21535 [barA]
  AL552_15035 [barA]/AL552_21535 [barA] -> AL552_18405 [uvrY] (phosphorylation)
  Copper is linked to AL552_10225 [cusS] (relation type not given)
  AL552_10225 [cusS] -> AL552_10220 [cusR] (phosphorylation)
  AL552_10220 [cusR] => AL552_01000 [cusC]; AL552_01005 [cusB]; AL552_01010 [cusA]
  AL552_06465 [fimZ] => AL552_05690 [ampC]
  L-Noradrenaline/L-Adrenaline -> AL552_15130 [qseC]
  AL552_15130 [qseC] -> AL552_15135 [qseB] (phosphorylation)
  AL552_15135 [qseB] => AL552_04160 [fliC] group (AL552_04160 [fliC], AL552_12335 [fliC], AL552_12350 [fliC], AL552_12355 [fliC], AL552_19870 [fliC], AL552_19875 [fliC], AL552_19885 [fliC]); AL552_04125 [fliA]/AL552_19740 [fliA]; motA/AL552_11750 [motA]
  Ubiquinone/Menaquinone/2-Demethylmenaquinone -| AL552_10745 [arcB]
  AL552_10745 [arcB] -> AL552_10755 [arcA] (phosphorylation)
  AL552_13545 [torR] => torC; torA; AL552_13540 [torD]
  AL552_20085 [glnB] -> AL552_25245 [glnL]
  AL552_25245 [glnL] -> AL552_25240 [glnG] (phosphorylation)
  AL552_25240 [glnG] => glnA
  Nitrogen is linked to AL552_25245 [glnL] (relation type not given)
  AL552_06830 [pgtC] -> AL552_06835 [pgtB]
  AL552_06835 [pgtB] -> AL552_06840 [pgtA] (phosphorylation)
  Succinate/(S)-Malate/L-Aspartate is linked to AL552_03300 [dctB]/AL552_12960 [dctB] (relation type not given)
  AL552_03300 [dctB]/AL552_12960 [dctB] -> AL552_12955 [dctD] (phosphorylation)
  AL552_22155 [rpoN] => AL552_21255 [pilA]
  L-Noradrenaline/L-Adrenaline is linked to AL552_15130 [qseC] (relation type not given)
  the complex of AL552_19725 [cheA] + AL552_00285 [aer] group (AL552_00285 [aer], AL552_05515 [aer], AL552_00180 [mcp], AL552_00615 [mcp], AL552_00850 [mcp], AL552_00955 [mcp], AL552_03080 [mcp], AL552_04550 [mcp], AL552_04615 [mcp], AL552_05480 [mcp], AL552_06900 [mcp], AL552_07645 [mcp], AL552_09275 [mcp], AL552_10405 [mcp], AL552_13215 [mcp], AL552_13740 [mcp], AL552_13785 [mcp], AL552_15705 [mcp], AL552_16310 [mcp], AL552_18130 [mcp], AL552_18180 [mcp], AL552_18570 [mcp], AL552_19370 [mcp], AL552_21885 [mcp]) + AL552_19705 [cheW]/AL552_19710 [cheW] -> AL552_16645 [cheY]/AL552_19735 [cheY]; AL552_19720 [cheB]; AL552_01180 [cheV] group (AL552_01180 [cheV], AL552_06470 [cheV], AL552_12270 [cheV], AL552_18815 [cheV]) (phosphorylation)
  AL552_19720 [cheB] -| AL552_00285 [aer] group (demethylation)
  AL552_12275 [cheR] -> AL552_00285 [aer] group (methylation)
  CAI-1 is linked to AL552_06435 [cqsS] (relation type not given)
  AL552_06435 [cqsS] -> AL552_19135 [luxU] (phosphorylation)
  AL552_19135 [luxU] -> AL552_19140 [luxO] (phosphorylation)
  AI-2 is linked to AL552_05300 [luxP] (relation type not given)
  the complex of AL552_05305 [luxQ] + AL552_05300 [luxP] -> AL552_19135 [luxU] (phosphorylation)
  N-(3-(S)-Hydroxybutyryl)homoserine lactone is linked to AL552_18510 [luxN] (relation type not given)
  AL552_18510 [luxN] -> AL552_19135 [luxU] (phosphorylation)
  Tetrathionate is linked to AL552_18705 [ttrS] (relation type not given)
  AL552_18705 [ttrS] -> AL552_18700 [ttrR] (phosphorylation)
  AL552_18700 [ttrR] => AL552_18720 [ttrA]; AL552_18710 [ttrB]; AL552_18715 [ttrC]
  AL552_19845 [flrA] => AL552_19840 [flrB]
  AL552_19840 [flrB] -> AL552_04210 [flrC]/AL552_19835 [flrC] (phosphorylation)
  AL552_22155 [rpoN] => AL552_19840 [flrB]
  Pyruvate -> AL552_11010 [btsS]
  AL552_11010 [btsS] -> AL552_11005 [btsR] (phosphorylation)
  flgM -| AL552_04125 [fliA]/AL552_19740 [fliA]

Genes:
  AL552_11200: two-component system sensor histidine kinase PhoR [K07636; EC 2.7.13.3]
  phoB (AL552_11195): phosphate regulon transcriptional regulatory protein PhoB [K07657]
  AL552_19395: alkaline phosphatase [K01077; EC 3.1.3.1]
  AL552_14550: alkaline phosphatase [K01113; EC 3.1.3.1]
  AL552_00220: phosphate ABC transporter substrate-binding protein [K02040]
  AL552_04555: phosphate ABC transporter substrate-binding protein [K02040]
  AL552_09050: two-component system sensor histidine kinase EnvZ [K07638; EC 2.7.13.3]
  AL552_09045: two-component system response regulator OmpR [K07659]
  AL552_03670: porin [K09476]
  AL552_23165: two-component system sensor histidine kinase CpxA [K07640; EC 2.7.13.3]
  AL552_02525: DNA-binding response regulator [K07662]
  AL552_23160: DNA-binding response regulator [K07662]
  AL552_05090: two-component sensor histidine kinase [K07639; EC 2.7.13.3]
  AL552_05095: DNA-binding response regulator [K07661]
  AL552_10460: PDZ domain-containing protein [K04771; EC 3.4.21.107]
  AL552_10225: two-component sensor histidine kinase [K07644; EC 2.7.13.3]
  AL552_10220: DNA-binding response regulator [K07665]
  AL552_01000: copper transporter [K07796]
  AL552_01005: efflux transporter periplasmic adaptor subunit [K07798]
  AL552_01010: CusA/CzcA family heavy metal efflux RND transporter [K07787]
  AL552_15130: two-component sensor histidine kinase [K07645; EC 2.7.13.3]
  AL552_15135: DNA-binding response regulator [K07666]
  AL552_04160: Lateral flagellin [K02406]
  AL552_12335: flagellin [K02406]
  AL552_12350: flagellin [K02406]
  AL552_12355: flagellin [K02406]
  AL552_19870: flagellin B [K02406]
  AL552_19875: flagellin [K02406]
  AL552_19885: flagellin [K02406]
  AL552_04125: FliA/WhiG family RNA polymerase sigma factor [K02405]
  AL552_19740: RNA polymerase sigma factor FliA [K02405]
  motA (AL552_04120): flagellar motor stator protein MotA [K02556]
  AL552_11750: chemotaxis protein PomA [K02556]
  AL552_13545: two-component system response regulator TorR [K07772]
  torC (AL552_14080): pentaheme c-type cytochrome TorC [K03532]
  torA (AL552_14085): trimethylamine-N-oxide reductase TorA [K07811; EC 1.7.2.3]
  AL552_13540: molecular chaperone TorD [K03533]
  AL552_10745: aerobic respiration two-component sensor histidine kinase ArcB [K07648; EC 2.7.13.3]
  AL552_10755: two-component system response regulator ArcA [K07773]
  AL552_15570: tripartite tricarboxylate transporter permease [K07793]
  AL552_15575: tripartite tricarboxylate transporter TctB family protein [K07794]
  AL552_15580: tripartite tricarboxylate transporter substrate-binding protein [K07795]
  AL552_00695: cytochrome B [K02259; EC 1.17.99.9]
  AL552_24360: chromosomal replication initiator protein DnaA [K02313]
  AL552_07530: anaerobic C4-dicarboxylate transporter [K07792]
  AL552_14535: NAD-dependent malic enzyme [K00027; EC 1.1.1.38]
  AL552_11010: sensor histidine kinase [K27882; EC 2.7.13.3]
  AL552_11005: two-component system response regulator YehT [K27883]
  AL552_06395: oxalate:formate antiporter [K08177]
  AL552_18195: DNA-binding response regulator [K07684]
  AL552_05440: nitrate/nitrite two-component system sensor histidine kinase NarQ [K07674; EC 2.7.13.3]
  AL552_05445: DNA-binding response regulator [K07685]
  frdA (AL552_23085): fumarate reductase (quinol) flavoprotein subunit [K00244; EC 1.3.5.1]
  AL552_23090: succinate dehydrogenase/fumarate reductase iron-sulfur subunit [K00245; EC 1.3.5.1]
  AL552_23095: fumarate reductase subunit FrdC [K00246]
  AL552_23100: fumarate reductase subunit D [K00247]
  AL552_06825: MFS transporter [K07783]
  AL552_07460: MFS transporter family glucose-6-phosphate receptor UhpC [K07783]
  AL552_07455: signal transduction histidine-protein kinase/phosphatase UhpB [K07675; EC 2.7.13.3]
  AL552_07450: transcriptional regulator UhpA [K07686]
  AL552_07445: hexose-6-phosphate:phosphate antiporter [K07784]
  AL552_15035: hybrid sensor histidine kinase/response regulator [K07678; EC 2.7.13.3]
  AL552_21535: two-component sensor histidine kinase BarA [K07678; EC 2.7.13.3]
  AL552_18405: two-component system response regulator UvrY [K07689]
  csrA (AL552_21425): carbon storage regulator [K03563]
  AL552_06465: DNA-binding response regulator [K07688]
  AL552_05690: class C beta-lactamase [K01467; EC 3.5.2.6]
  AL552_20750: hypothetical protein [K02651]
  cpaB (AL552_20735): Flp pilus assembly protein CpaB [K02279]
  AL552_20730: pilus assembly protein CpaC [K02280]
  AL552_20705: type II secretion protein [K02282]
  AL552_20700: pilus assembly protein CpaF [K02283; EC 7.4.2.8]
  AL552_20695: pilus assembly protein TadB [K12510]
  AL552_20085: nitrogen regulatory protein P-II [K04751]
  AL552_25245: nitrogen regulation protein NR(II) [K07708; EC 2.7.13.3]
  AL552_25240: nitrogen regulation protein NR(I) [K07712]
  glnA (AL552_25255): glutamate--ammonia ligase [K01915; EC 6.3.1.2]
  AL552_00090: acetyl-CoA C-acyltransferase [K00626; EC 2.3.1.9]
  AL552_05395: acetyl-CoA C-acyltransferase [K00626; EC 2.3.1.9]
  AL552_05995: acetyl-CoA C-acyltransferase [K00626; EC 2.3.1.9]
  AL552_06830: ABC transporter substrate-binding protein [K08478]
  AL552_06835: two-component sensor histidine kinase [K08475; EC 2.7.13.3]
  AL552_06840: two-component system response regulator [K08476]
  AL552_03300: histidine kinase [K10125; EC 2.7.13.3]
  AL552_12960: sensor histidine kinase [K10125; EC 2.7.13.3]
  AL552_12955: sigma-54-dependent Fis family transcriptional regulator [K10126]
  AL552_22155: RNA polymerase factor sigma-54 [K03092]
  AL552_21255: prepilin-type cleavage/methylation domain-containing protein [K02650]
  AL552_12275: methyltransferase domain-containing protein [K00575; EC 2.1.1.80]
  AL552_00180: chemotaxis protein [K03406]
  AL552_00615: methyl-accepting chemotaxis protein [K03406]
  AL552_00850: chemotaxis protein [K03406]
  AL552_00955: methyl-accepting chemotaxis protein [K03406]
  AL552_03080: methyl-accepting chemotaxis protein [K03406]
  AL552_04550: methyl-accepting chemotaxis protein [K03406]
  AL552_04615: methyl-accepting chemotaxis protein [K03406]
  AL552_05480: methyl-accepting chemotaxis protein [K03406]
  AL552_06900: methyl-accepting chemotaxis protein [K03406]
  AL552_07645: methyl-accepting chemotaxis protein [K03406]
  AL552_09275: chemotaxis protein [K03406]
  AL552_10405: methyl-accepting chemotaxis protein [K03406]
  AL552_13215: methyl-accepting chemotaxis protein [K03406]
  AL552_13740: methyl-accepting chemotaxis protein [K03406]
  AL552_13785: methyl-accepting chemotaxis protein [K03406]
  AL552_15705: methyl-accepting chemotaxis protein [K03406]
  AL552_16310: methyl-accepting chemotaxis protein [K03406]
  AL552_18130: methyl-accepting chemotaxis protein [K03406]
  AL552_18180: methyl-accepting chemotaxis protein [K03406]
  AL552_18570: methyl-accepting chemotaxis protein [K03406]
  AL552_19370: methyl-accepting chemotaxis protein [K03406]
  AL552_21885: chemotaxis protein [K03406]
  AL552_00285: chemotaxis protein [K03776]
  AL552_05515: PAS domain S-box protein [K03776]
  AL552_19705: chemotaxis protein CheW [K03408]
  AL552_19710: chemotaxis protein CheW [K03408]
  AL552_19725: chemotaxis protein CheA [K03407; EC 2.7.13.3]
  AL552_16645: response regulator [K03413]
  AL552_19735: chemotaxis protein CheY [K03413]
  AL552_19720: chemotaxis response regulator protein-glutamate methylesterase [K03412; EC 3.1.1.61, 3.5.1.44]
  AL552_01180: chemotaxis protein CheV [K03415]
  AL552_06470: chemotaxis protein CheV [K03415]
  AL552_12270: chemotaxis protein CheV [K03415]
  AL552_18815: chemotaxis protein CheV [K03415]
  AL552_05300: ABC transporter substrate-binding protein [K10910]
  AL552_05305: ATPase [K10909; EC 2.7.13.3, 3.1.3.-]
  AL552_06435: hybrid sensor histidine kinase/response regulator [K10916; EC 2.7.13.3, 3.1.3.-]
  AL552_18510: hybrid sensor histidine kinase/response regulator [K15850; EC 2.7.13.3, 3.1.3.-]
  AL552_19135: Hpt domain-containing protein [K10911]
  AL552_19140: sigma-54-dependent Fis family transcriptional regulator [K10912]
  AL552_21220: LuxR family transcriptional regulator [K10913]
  AL552_04800: C4-dicarboxylate ABC transporter [K11688]
  AL552_12935: C4-dicarboxylate ABC transporter [K11688]
  AL552_18215: ABC transporter substrate-binding protein [K11688]
  AL552_04825: TRAP transporter small permease [K11689]
  AL552_12940: TRAP transporter small permease [K11689]
  AL552_18210: C4-dicarboxylate ABC transporter [K11689]
  AL552_04830: TRAP transporter large permease [K11690]
  AL552_12945: TRAP transporter large permease [K11690]
  AL552_18205: C4-dicarboxylate ABC transporter [K11690]
  AL552_18705: sensor histidine kinase [K13040; EC 2.7.13.3]
  AL552_18700: DNA-binding response regulator [K13041]
  AL552_18720: tetrathionate reductase subunit TtrA [K08357]
  AL552_18710: 4Fe-4S ferredoxin [K08358]
  AL552_18715: tetrathionate reductase [K08359]
  AL552_19845: sigma-54-dependent Fis family transcriptional regulator [K10941]
  AL552_19840: PAS domain-containing sensor histidine kinase [K10942; EC 2.7.13.3]
  AL552_04210: sigma-54-dependent Fis family transcriptional regulator [K10943]
  AL552_19835: sigma-54-dependent Fis family transcriptional regulator [K10943]
  AL552_18485: Crp/Fnr family transcriptional regulator [K10914]
  AL552_22810: cAMP-activated global transcriptional regulator CRP [K10914]
  AL552_21820: glutaminase [K01425; EC 3.5.1.2]
  petA (AL552_10495): ubiquinol-cytochrome c reductase iron-sulfur subunit [K00411; EC 7.1.1.8]
  AL552_10500: cytochrome bc complex cytochrome b subunit [K00412]
  AL552_10505: cytochrome c1 [K00413]
  ccoN (AL552_15925): cytochrome-c oxidase, cbb3-type subunit I [K00404; EC 7.1.1.9]
  ccoO (AL552_15930): cytochrome-c oxidase, cbb3-type subunit II [K00405]
  AL552_15935: CcoQ/FixQ family Cbb3-type cytochrome c oxidase assembly chaperone [K00407]
  ccoP (AL552_15940): cytochrome-c oxidase, cbb3-type subunit III [K00406]
  AL552_02300: cytochrome ubiquinol oxidase subunit I [K00425; EC 7.1.1.7]
  AL552_05935: cytochrome ubiquinol oxidase subunit I [K00425; EC 7.1.1.7]
  AL552_13640: cytochrome d terminal oxidase subunit 1 [K00425; EC 7.1.1.7]
  cydB (AL552_02305): cytochrome d ubiquinol oxidase subunit II [K00426; EC 7.1.1.7]
  cydB (AL552_05930): cytochrome d ubiquinol oxidase subunit II [K00426; EC 7.1.1.7]
  cydB (AL552_13645): cytochrome d ubiquinol oxidase subunit II [K00426; EC 7.1.1.7]
  AL552_13650: cytochrome bd-I oxidase subunit CydX [K00424; EC 7.1.1.7]
  AL552_10420: outer membrane channel protein TolC [K12340]
  AL552_15235: hypothetical protein [K12340]
  AL552_18650: TolC family protein [K12340]
  AL552_03875: sugar transporter [K01991]
  AL552_03870: phosphotyrosine protein phosphatase [K25307; EC 3.1.3.48]
  AL552_18950: protein-tyrosine-phosphatase [K25307; EC 3.1.3.48]
  AL552_03865: tyrosine-protein kinase [K16692; EC 2.7.10.3]
  flgM (AL552_01970): flagellar biosynthesis anti-sigma factor FlgM [K02398]
  flgM (AL552_12260): flagellar biosynthesis anti-sigma factor FlgM [K02398]
